Malonyl-CoA biosynthesis in Fusarium graminearum PH-1

Class: Lipid metabolism. Proteins placed by automatic annotation (unreviewed entries).

Sub-pathway: malonyl-CoA from acetyl-CoA
Step 1 of 1: biotin carboxylase (EC 6.3.4.14); acetyl-CoA carboxylase (EC 6.4.1.2). Genes: FGRAMPH1_01T22635 (I1RR68)
  N(6)-biotinyl-L-lysyl-[protein] + hydrogencarbonate + ATP = N(6)-carboxybiotinyl-L-lysyl-[protein] + ADP + phosphate + H(+) [RHEA:13501]
  hydrogencarbonate + acetyl-CoA + ATP = malonyl-CoA + ADP + phosphate + H(+) [RHEA:11308]
